# Two-component system - Fusobacterium periodonticum
KEGG pathway fpei02020
Organism: Fusobacterium periodonticum (Prokaryotes > Bacteria > Fusobacteriota > Fusobacterium)
Genes are placed on KEGG's reference pathway by orthology. The organism may not use every step.
Class: Environmental Information Processing > Signal transduction

Two-component signal transduction systems enable bacteria to sense, respond, and adapt to changes in their environment or in their intracellular state. Each two-component system consists of a sensor protein-histidine kinase (HK) and a response regulator (RR). In the prototypical two-component pathway, the sensor HK phosphorylates its own conserved His residue in response to a signal(s) in the environment. Subsequently, the phosphoryl group of HK is transferred onto a specific Asp residue on the RR. The activated RR can then effect changes in cellular physiology, often by regulating gene expression. Two-component pathways thus often enable cells to sense and respond to stimuli by inducing changes in transcription.

## Interactions and regulation (reference wiring, genes placed by orthology)
* Key: -> activation, -| inhibition, => induced expression, =| repressed expression, --- binding, -+- dissociation, ..> indirect effect, -/- lost interaction, ... state change.
* C4N17_06220 [arlS] -> C4N17_06225 [arlR] (phosphorylation)

## Genes
* C4N17_09430: tripartite tricarboxylate transporter permease [K07793]
* C4N17_09425: tripartite tricarboxylate transporter TctB family protein [K07794]
* C4N17_09420: tripartite tricarboxylate transporter substrate binding protein [K07795]
* C4N17_06220: sensor histidine kinase [K18940; EC 2.7.13.3]
* C4N17_06225: DNA-binding response regulator [K18941]
* citC (C4N17_03800): [citrate (pro-3S)-lyase] ligase [K01910; EC 6.2.1.22]
* citD (C4N17_08575): citrate lyase acyl carrier protein [K01646]
* citE (C4N17_08570): citrate (pro-3S)-lyase subunit beta [K01644; EC 4.1.3.34]
* citF (C4N17_08565): citrate lyase subunit alpha [K01643; EC 2.8.3.10]
* citX (C4N17_03795): citrate lyase holo-[acyl-carrier protein] synthase [K05964; EC 2.7.7.61]
* citG (C4N17_08580): triphosphoribosyl-dephospho-CoA synthase CitG [K05966; EC 2.4.2.52]
* C4N17_00925: glutamine synthetase type III [K01915; EC 6.3.1.2]
* C4N17_12410: CoA transferase subunit A [K01034; EC 2.8.3.8, 2.8.3.9]
* C4N17_12415: CoA transferase subunit B [K01035; EC 2.8.3.8, 2.8.3.9]
* C4N17_12405: short-chain fatty acid transporter [K02106]
* C4N17_02335: acetyl-CoA C-acetyltransferase [K00626; EC 2.3.1.9]
* rpoN (C4N17_04630): RNA polymerase sigma-54 factor [K03092]
* C4N17_04960: Crp/Fnr family transcriptional regulator [K10914]
* glsA (C4N17_07255): glutaminase A [K01425; EC 3.5.1.2]
* C4N17_07860: sensor histidine kinase [K07718; EC 2.7.13.3]
